# candesartan pharmacodynamics pathway

Organism: Ictidomys tridecemlineatus
Source: Rat Genome Database Pathway Ontology annotations
Evidence codes: ISO sequence orthology

The pathway of candesartan-target interaction and of the biochemical or physiological responses to drug. The drug is an antagonist of the angiotensin II receptor type 1. Genetic variations can cause differences in the response of the organism to the drug.

Genes annotated directly: ISO from SMPDB (4):
Ren Agtr1 LOC101968921 Agt

Identifier: PW:0002130
Parent terms: is a candesartan drug pathway
